Motor proteins - Octopus bimaculoides (California two-spot octopus)
KEGG pathway obi04814
Organism: Octopus bimaculoides (California two-spot octopus) (Eukaryotes > Animals > other Protostomes > Mollusks)
Projected from a reference pathway through KEGG orthologs, so not all of it need apply to this organism.
Class: Cellular Processes > Cell motility

Genes
  106883942: cytoplasmic dynein 1 heavy chain 1 [K10413]
  106875444: cytoplasmic dynein 2 heavy chain 1 [K10414]
  106869810: cytoplasmic dynein 1 intermediate chain 2 isoform X3 [K10415]
  106877363: cytoplasmic dynein 1 light intermediate chain 2 [K10416]
  106880252: cytoplasmic dynein 2 light intermediate chain 1 [K10417]
  106884354: uncharacterized protein LOC106884354 [K10420]
  106878696: dynein light chain Tctex-type 1 [K10420]
  106867680: dynein axonemal heavy chain 6-like [K10408]
  106870727: dynein beta chain, ciliary [K10408]
  106883981: dynein axonemal heavy chain 7 [K10408]
  106870489: dynein axonemal heavy chain 12 [K10408]
  106871452: dynein axonemal heavy chain 5 [K10408]
  106881606: dynein axonemal heavy chain 5-like [K10408]
  106881614: dynein axonemal heavy chain 1 [K10408]
  106876022: dynein axonemal heavy chain 10 isoform X2 [K10408]
  106876428: dynein axonemal heavy chain 3 isoform X1 [K10408]
  106876453: dynein beta chain, ciliary isoform X1 [K10408]
  106877012: dynein axonemal heavy chain 6 isoform X1 [K10408]
  106877714: dynein axonemal heavy chain 5 [K10408]
  106877328: dynein axonemal heavy chain 2 [K10408]
  106881001: dynein axonemal heavy chain 3 [K10408]
  106875787: dynein intermediate chain 2, ciliary isoform X1 [K10409]
  106870528: dynein intermediate chain 2, ciliary [K10409]
  106880245: dynein intermediate chain 3, ciliary [K11143]
  106878052: dynein axonemal intermediate chain 3 [K24722]
  106881549: dynein axonemal intermediate chain 4 [K24723]
  106875591: 33 kDa inner dynein arm light chain, axonemal [K10410]
  106883632: dynein axonemal light chain 1 isoform X1 [K10411]
  106877338: dynein axonemal light chain 4 [K10412]
  106867403: dynein axonemal light chain 4-like [K10412]
  106874338: dynactin subunit 1 [K04648]
  106870154: dynactin subunit 2-A [K10424]
  106883605: dynactin subunit 3 [K10425]
  106875672: dynactin subunit 4 [K10426]
  106867899: dynactin subunit 5 [K10427]
  106874572: dynactin subunit 6 [K10428]
  106869795: alpha-centractin [K16575]
  106882940: actin-related protein 10 isoform X2 [K16576]
  106875702: F-actin-capping protein subunit alpha-2 [K10364]
  106871873: F-actin-capping protein subunit beta [K10365]
  106875845: BICD family-like cargo adapter 1 isoform X1 [K16756]
  106871435: protein Hook homolog 3 isoform X1 [K16536]
  106869659: tubulin alpha chain isoform X1 [K07374]
  106869658: tubulin alpha chain [K07374]
  106883782: tubulin alpha-2 chain [K07374]
  106869657: tubulin alpha-3 chain [K07374]
  106869158: tubulin alpha-8 chain [K07374]
  106869643: tubulin alpha chain [K07374]
  106883886: tubulin alpha-8 chain [K07374]
  106878215: tubulin alpha-1 chain [K07374]
  106872454: tubulin alpha-4 chain [K07374]
  106873139: tubulin alpha-1C chain [K07374]
  106877703: tubulin alpha-1 chain [K07374]
  106877708: tubulin alpha-1C chain [K07374]
  106877709: tubulin alpha-1C chain [K07374]
  106879231: tubulin alpha-1A chain [K07374]
  106882363: tubulin alpha-3 chain isoform X1 [K07374]
  106882364: tubulin alpha-8 chain [K07374]
  106882963: tubulin alpha-1C chain [K07374]
  106882860: tubulin alpha chain [K07374]
  106869003: tubulin beta chain [K07375]
  106867558: tubulin beta chain [K07375]
  106875116: tubulin beta chain [K07375]
  106875406: tubulin beta chain [K07375]
  106876497: tubulin beta-4B chain [K07375]
  106880781: tubulin beta-1 chain [K07375]
  106880934: tubulin beta chain [K07375]
  106881267: tubulin gamma-1 chain isoform X1 [K10389]
  106867937: tubulin delta chain [K10390]
  106882881: tubulin epsilon chain isoform X1 [K10391]
  106867530: kinesin heavy chain isoform X1 [K10396; EC 5.6.1.3]
  106869410: kinesin light chain [K10407]
  106867804: kinesin light chain isoform X1 [K10407]
  106875946: kinesin-like protein KIF3A [K10394]
  106879294: kinesin-like protein KIF3A [K10394]
  106873895: kinesin-II 95 kDa subunit isoform X1 [K20196]
  106876140: kinesin-associated protein 3 [K25388]
  106870492: kinesin-like protein KIF17 [K20198]
  106880568: kinesin-like protein unc-104 isoform X1 [K10392]
  106881370: LOW QUALITY PROTEIN: kinesin-like protein KIF13A [K17914]
  106878933: kinesin-like protein KIF14 [K17915]
  106877171: kinesin-like protein KIF16B isoform X1 [K17916]
  106879783: chromosome-associated kinesin KIF4A [K10395]
  106873190: kinesin-like protein KIF21A isoform X1 [K24185]
  106881743: kinesin-like protein KIF27 [K24186]
  106878569: kinesin-like protein KIF11 [K10398]
  106875469: kinesin-like protein KIF23 isoform X1 [K17387]
  106873870: LOW QUALITY PROTEIN: centromere-associated protein E [K11498]
  106874568: kinesin-like protein KIF18A [K10401]
  106880426: kinesin-like protein KIF6 [K10397]
  106882635: kinesin-like protein KIF9 isoform X1 [K10397]
  106879325: kinesin-like protein KIF22 isoform X1 [K10403]
  106872443: kinesin-like protein KIF26B isoform X1 [K10404]
  106869565: kinesin-like protein KIF12 isoform X1 [K10399]
  106879521: uncharacterized protein LOC106879521 [K10393]
  106879651: kinesin-like protein KIF2A isoform X1 [K10393]
  106872910: carboxy-terminal kinesin 2 [K10405; EC 5.6.1.4]
  106870019: uncharacterized protein LOC106870019 [K10406]
  106871796: kinesin-like protein KIF25 isoform X1 [K18627]
  106870824: unconventional myosin-Ie [K10356]
  106871031: unconventional myosin-Id [K10356]
  106882562: unconventional myosin-Ic isoform X1 [K10356]
  106882585: unconventional myosin-Ia [K10356]
  106873084: myosin-IIIa [K08834; EC 2.7.11.1]
  106873192: LOW QUALITY PROTEIN: unconventional myosin-Va [K10357]
  106870296: unconventional myosin-VI isoform X1 [K10358]
  106872589: myosin-VIIa [K10359]
  106880717: myosin-VIIa [K10359]
  106868187: unconventional myosin-IXAa isoform X1 [K10360]
  106883030: unconventional myosin-XVIIIa isoform X3 [K10362]
  106874221: unconventional myosin-XIX isoform X1 [K25838]
  106872354: LOW QUALITY PROTEIN: myosin heavy chain, striated muscle [K17751]
  106880451: myosin heavy chain, non-muscle isoform X1 [K10352]
  106868944: myosin-2 essential light chain isoform X1 [K12751]
  106873784: myosin regulatory light chain 12A [K12757]
  106880565: myosin regulatory light polypeptide 9 [K12757]
  106870394: actin, adductor muscle [K05692]
  106875747: actin, adductor muscle [K05692]
  106879182: actin, cytoplasmic 2 isoform X1 [K05692]
  106869507: troponin T, skeletal muscle isoform X1 [K12046]
  106870414: tropomyosin Tod p 1.0102 [K10373]
  106871823: tropomyosin Tod p 1.0102 isoform X1 [K10373]
  106878672: tropomyosin Tod p 1.0102 [K10373]
